beta-Alanine metabolism - Svornostia abyssi
KEGG pathway pbaj00410
Organism: Svornostia abyssi (Prokaryotes > Bacteria > Actinomycetota > Svornostia)
Genes are placed on KEGG's reference pathway by orthology. The organism may not use every step.
Class: Metabolism > Metabolism of other amino acids

## Reactions
Propenoyl-CoA <=> 3-Hydroxypropionyl-CoA. 3-Hydroxypropionyl-CoA <=> Propenoyl-CoA + H2O (R03045, EC 4.2.1.17). Catalysed by enoyl-CoA hydratase: LRS13_24330; 3-hydroxyacyl-CoA dehydrogenase / enoyl-CoA hydratase / 3-hydroxybutyryl-CoA epimerase: LRS13_00380, LRS13_03310.
3-Oxopropanoate => Acetyl-CoA. 3-Oxopropanoate + CoA + NAD+ <=> Acetyl-CoA + CO2 + NADH + H+ (R00705, EC 1.2.1.18, 1.2.1.27). Catalysed by malonate-semialdehyde dehydrogenase (acetylating) / methylmalonate-semialdehyde dehydrogenase: LRS13_00235.
3-Oxopropanoate => Acetyl-CoA. 3-Oxopropanoate + CoA + NADP+ <=> Acetyl-CoA + CO2 + NADPH + H+ (R00706, EC 1.2.1.18). Catalysed by malonate-semialdehyde dehydrogenase (acetylating) / methylmalonate-semialdehyde dehydrogenase: LRS13_00235.
beta-Alanine => Pantothenate. ATP + (R)-Pantoate + beta-Alanine <=> AMP + Diphosphate + Pantothenate (R02473, EC 6.3.2.1). Catalysed by pantoate--beta-alanine ligase: panC (LRS13_19190).
L-Aspartate => beta-Alanine. L-Aspartate <=> beta-Alanine + CO2 (R00489, EC 4.1.1.11, 4.1.1.15). Catalysed by aspartate 1-decarboxylase: LRS13_19195; glutamate decarboxylase: LRS13_18785.
5,6-Dihydrouracil <=> 3-Ureidopropionate. 5,6-Dihydrouracil + H2O <=> 3-Ureidopropionate (R02269, EC 3.5.2.2). Catalysed by dihydropyrimidinase: hydA (LRS13_12465), hydA (LRS13_19385), LRS13_19395.
3-Ureidopropionate <=> beta-Alanine. 3-Ureidopropionate + H2O <=> beta-Alanine + CO2 + Ammonia (R00905, EC 3.5.1.6). Catalysed by beta-ureidopropionase / N-carbamoyl-L-amino-acid hydrolase: LRS13_19410.
3-Aminopropanal => beta-Alanine. 3-Aminopropanal + NAD+ + H2O <=> beta-Alanine + NADH + H+ (R00904, EC 1.2.1.3). Catalysed by aldehyde dehydrogenase (NAD+): LRS13_14500.
4-Aminobutyraldehyde => 4-Aminobutanoate. 4-Aminobutyraldehyde + NAD+ + H2O <=> 4-Aminobutanoate + NADH + H+ (R02549, EC 1.2.1.3). Catalysed by aldehyde dehydrogenase (NAD+): LRS13_14500.
